# Non-homologous end-joining - Thalassobaculum sp. OXR-137
KEGG pathway thar03450
Organism: Thalassobaculum sp. OXR-137 (Prokaryotes > Bacteria > Alphaproteobacteria > Thalassobaculum)
Genes are placed on KEGG's reference pathway by orthology. The organism may not use every step.
Class: Genetic Information Processing > Replication and repair

Genes
* ligD (T8K17_24615): DNA ligase D [K01971; EC 6.5.1.1]
* T8K17_24610: Ku protein [K10979]
